Tp3g23480 targets
Thellungiella parvula, PlantRegMap

Method: promoter motif matches that lie in conserved elements or pass the FunTFBS conservation filter

Targets with a functional binding site (FunTFBS) (7):
Tp1g10950, Tp3g30450, Tp4g28620, Tp6g00700, Tp6g17070, Tp6g20140, Tp7g36360

Targets with a motif in a conserved element (69):
Tp1g02440, Tp6g01280, Tp3g32310, Tp5g07830, Tp6g19030, Tp6g26940, Tp7g07040, Tp2g21040, Tp7g22430, Tp3g30920, Tp1g39160, Tp6g32970, Tp2g14420, Tp7g35160, Tp3g17820, Tp4g12000, Tp5g26790, Tp3g03470, Tp6g02380, Tp6g38310, Tp6g30470, Tp2g30200, Tp5g09950, Tp3g31350, Tp7g12860,
Tp7g00130, Tp6g07040, Tp3g07800, Tp6g01270, Tp1g13260, Tp2g26930, Tp7g00230, Tp2g09410, Tp5g22830, Tp7g30520, Tp5g05060, Tp1g40250, Tp4g02790, Tp7g00240, Tp7g35290, Tp4g12300, Tp2g25780, Tp6g23200, Tp5g25890, Tp4g21840, Tp6g30400, Tp5g11590, Tp1g29470, Tp5g28750, Tp3g17950,
Tp5g23820, Tp7g12490, Tp2g12390, Tp5g33830, Tp6g27930, Tp1g02560, Tp4g14460, Tp2g26860, Tp5g28490, Tp3g04530, Tp4g13230, Tp6g30460, Tp4g25130, Tp4g21360, Tp1g27040, Tp6g30880, Tp4g02410, Tp6g11130, Tp2g00210
